Pathway: Carbon fixation in photosynthetic organisms - Dactylosporangium sp. AC04546
KEGG pathway dact00710
Organism: Dactylosporangium sp. AC04546 (Prokaryotes > Bacteria > Actinomycetota > Dactylosporangium)
Projected from a reference pathway through KEGG orthologs, so not all of it need apply to this organism.
Only part of this genome's gene assignments is listed here.
Class: Metabolism > Energy metabolism

[C4-dicarboxylic acid cycle, NADP - malic enzyme type (module M00172, partly present)]
1. Phosphoenolpyruvate => Oxaloacetate. Orthophosphate + Oxaloacetate <=> H2O + Phosphoenolpyruvate + CO2 (R00345, EC 4.1.1.31). Catalysed by phosphoenolpyruvate carboxylase: ppc (KZZ52_55805).
2. Oxaloacetate => (S)-Malate. Reaction R00343.
3. (S)-Malate <=> Pyruvate + CO2. Reaction R00216.
4. Pyruvate => Phosphoenolpyruvate. ATP + Pyruvate + Orthophosphate <=> AMP + Phosphoenolpyruvate + Diphosphate (R00206, EC 2.7.9.1). Catalysed by pyruvate, orthophosphate dikinase: ppdK (KZZ52_31545), ppdK (KZZ52_52735).

[Further reactions]
* D-Fructose 1,6-bisphosphate => D-Fructose 6-phosphate. D-Fructose 1,6-bisphosphate + H2O <=> D-Fructose 6-phosphate + Orthophosphate (R00762, EC 3.1.3.11). Catalysed by fructose-1,6-bisphosphatase II: glpX (KZZ52_05080).
* D-Fructose 6-phosphate + D-Glyceraldehyde 3-phosphate <=> D-Erythrose 4-phosphate + D-Xylulose 5-phosphate (R01067, EC 2.2.1.1). Catalysed by transketolase: KZZ52_43695.
* D-Erythrose 4-phosphate + D-Fructose 6-phosphate => Sedoheptulose 7-phosphate + D-Glyceraldehyde 3-phosphate. Sedoheptulose 7-phosphate + D-Glyceraldehyde 3-phosphate <=> D-Erythrose 4-phosphate + D-Fructose 6-phosphate (R08575, EC 2.2.1.2). Catalysed by transaldolase: tal (KZZ52_09450), tal (KZZ52_27350).
* Sedoheptulose 7-phosphate + D-Glyceraldehyde 3-phosphate <=> D-Ribose 5-phosphate + D-Xylulose 5-phosphate (R01641, EC 2.2.1.1). Catalysed by transketolase: KZZ52_43695.
* D-Xylulose 5-phosphate => D-Ribulose 5-phosphate. D-Ribulose 5-phosphate <=> D-Xylulose 5-phosphate (R01529, EC 5.1.3.1). Catalysed by ribulose-phosphate 3-epimerase: rpe (KZZ52_48115).
